One subsystem of 53378.3 (emmamglass/ProbioticsAndWomensHealth), a genome-scale metabolic model of Mycobacterium paraffinicum: 11 reactions and 2 genes.
The model file names no subsystems; reactions are grouped by the subsystem or pathway that their identifiers have in BiGG, VMH, KEGG or MetaCyc, so a group may be only a fragment of its pathway.
The model names genes by KEGG entries, such as hch:HCH_01597. These are probably homologs, not this organism's own genes.

- Episterol + NADP <=> 5-Dehydroepisterol + NADPH + H+ in the cytosol. 5alpha-cholest-7-en-3beta-ol, NAD(P)H:oxygen 5-oxidoreductase (EC 1.14.21.6), encoded by hch:HCH_01597.
- Episterol <=> 2 H+ + 5-Dehydroepisterol in the cytosol. R07491 (EC 1.14.21.6, 1.3.3.-), encoded by hch:HCH_01597.
- delta7-Avenasterol <=> 5-Dehydroavenasterol + 2 H+ in the cytosol. rxn07317 (EC 1.14.21.6), encoded by hch:HCH_01597.
- Lathosterol + NADPH + O2 + H+ => Provitamin D3 + 2 H2O + NADP in the cytosol. Delta7-Sterol-C5(6)-Desaturase (EC 1.14.21.6), encoded by hch:HCH_01597.
- 7-Dehydrodesmosterol + NADPH + H+ <=> NADP + Provitamin D3 in the cytosol. rxn11682 (EC 1.3.1.72), encoded by blag:BLTE_05860.
- Isofucosterol + NADPH + H+ <=> Sitosterol + NADP in the cytosol. rxn07319 (EC 1.3.1.72), encoded by blag:BLTE_05860.
- NADPH + H+ + Lanosterol <=> 24,25-Dihydrolanosterol + NADP in the cytosol. lanosterol delta24-reductase (EC 1.3.1.72), encoded by blag:BLTE_05860.
- Desmosterol + NADPH + H+ <=> NADP + Cholesterol in the cytosol. RXN66-28 (EC 1.3.1.72), encoded by blag:BLTE_05860.
- 24-Methylenecholesterol + NADPH + H+ <=> Campesterol + NADP in the cytosol. R07493 (EC 1.3.1.72), encoded by blag:BLTE_05860.
- Zymostenol + NADP <=> Zymosterol + NADPH + H+ in the cytosol. rxn03007 (EC 1.3.1.72), encoded by blag:BLTE_05860.
- 14-Demethyllanosterol + NADPH + H+ <=> 4,4-Dimethyl-5alpha-cholesta-8-en-3beta-ol + NADP in the cytosol. rxn11681 (EC 1.3.1.72), encoded by blag:BLTE_05860.

Subsystem: Steroid biosynthesis